Organism: Calamus simplicifolius
Source: MapMan bin assignment (PLAZA 5.0)

Genes assigned to this bin (1):
- CALSI_Maker00027055

MapMan bin: Cytoskeleton organisation > microfilament network > actin polymerisation > Arp2/3 actin polymerization initiation complex > component ArpC1
Identifier: 20.2.2.1.3
Parent bin: Cytoskeleton organisation > microfilament network > actin polymerisation > Arp2/3 actin polymerization initiation complex
